# Carbohydrate digestion and absorption - Mandrillus leucophaeus (drill)
KEGG pathway mleu04973
Organism: Mandrillus leucophaeus (drill) (Eukaryotes > Animals > Mammals > Primates)
Projected from a reference pathway through KEGG orthologs, so not all of it need apply to this organism.
Class: Organismal Systems > Digestive system

[Interactions and regulation (reference wiring, genes placed by orthology)]
D-Fructose activates PIK3R3 group (PIK3R3, PIK3R1, PIK3R2, PIK3CA, PIK3CD, PIK3CB).
PIK3R3 group activates Phosphatidylinositol-3,4,5-trisphosphate.
Phosphatidylinositol-3,4,5-trisphosphate activates AKT3/AKT1/AKT2.
AKT3/AKT1/AKT2 indirectly activates SLC2A5.
The complex of TAS1R2 + TAS1R3 activates GNAT3.
GNAT3 activates PLCB2 group (PLCB2, PLCB3, PLCB1, PLCB4).
PLCB2 group activates Diacylglycerol.
Diacylglycerol activates PRKCB.
PRKCB indirectly activates SLC2A2.

[Genes]
HK2 (105544742): hexokinase [K00844; EC 2.7.1.1]
HK3 (105546723): hexokinase [K00844; EC 2.7.1.1]
HKDC1 (105547434): hexokinase [K00844; EC 2.7.1.1]
HK1 (105547435): hexokinase [K00844; EC 2.7.1.1]
PIK3CA (105539923): phosphatidylinositol 4,5-bisphosphate 3-kinase catalytic subunit alpha isoform [K00922; EC 2.7.1.153]
PIK3CD (105549588): phosphatidylinositol 4,5-bisphosphate 3-kinase catalytic subunit delta isoform [K00922; EC 2.7.1.153]
PIK3CB (105552763): phosphatidylinositol 4,5-bisphosphate 3-kinase catalytic subunit beta isoform [K00922; EC 2.7.1.153]
G6PC3 (105543793): glucose-6-phosphatase 3 isoform X1 [K01084; EC 3.1.3.9]
G6PC2 (105545290): glucose-6-phosphatase 2 [K01084; EC 3.1.3.9]
G6PC1 (105552932): glucose-6-phosphatase [K01084; EC 3.1.3.9]
SI (105535226): sucrase-isomaltase, intestinal [K01203; EC 3.2.1.48, 3.2.1.10]
LCT (105532195): lactase-phlorizin hydrolase [K01229; EC 3.2.1.108, 3.2.1.62]
FXYD2 (105528204): sodium/potassium-transporting ATPase subunit gamma isoform X1 [K01538]
ATP1A4 (105532275): sodium/potassium-transporting ATPase subunit alpha-4 [K01539; EC 7.2.2.13]
ATP1A2 (105532277): sodium/potassium-transporting ATPase subunit alpha-2 isoform X1 [K01539; EC 7.2.2.13]
ATP1A3 (105542535): LOW QUALITY PROTEIN: sodium/potassium-transporting ATPase subunit alpha-3 [K01539; EC 7.2.2.13]
ATP1A1 (105554375): sodium/potassium-transporting ATPase subunit alpha-1 isoform X1 [K01539; EC 7.2.2.13]
ATP1B4 (105537539): protein ATP1B4 isoform X1 [K01540]
ATP1B1 (105539598): sodium/potassium-transporting ATPase subunit beta-1 isoform X1 [K01540]
ATP1B2 (105549867): sodium/potassium-transporting ATPase subunit beta-2 [K01540]
ATP1B3 (105555629): sodium/potassium-transporting ATPase subunit beta-3 [K01540]
PIK3R3 (105531763): phosphatidylinositol 3-kinase regulatory subunit gamma isoform X1 [K02649]
PIK3R1 (105543389): phosphatidylinositol 3-kinase regulatory subunit alpha isoform X1 [K02649]
PIK3R2 (105547376): phosphatidylinositol 3-kinase regulatory subunit beta [K02649]
AKT3 (105540494): RAC-gamma serine/threonine-protein kinase isoform X1 [K04456; EC 2.7.11.1]
AKT1 (105541755): RAC-alpha serine/threonine-protein kinase [K04456; EC 2.7.11.1]
AKT2 (105542359): RAC-beta serine/threonine-protein kinase [K04456; EC 2.7.11.1]
TAS1R2 (105548888): taste receptor type 1 member 2 [K04625]
TAS1R3 (105555177): taste receptor type 1 member 3 [K04626]
CACNA1D (105543978): voltage-dependent L-type calcium channel subunit alpha-1D isoform X1 [K04851]
PLCB2 (105546224): 1-phosphatidylinositol 4,5-bisphosphate phosphodiesterase beta-2 [K05858; EC 3.1.4.11]
PLCB3 (105549095): 1-phosphatidylinositol 4,5-bisphosphate phosphodiesterase beta-3 isoform X1 [K05858; EC 3.1.4.11]
PLCB1 (105552818): 1-phosphatidylinositol 4,5-bisphosphate phosphodiesterase beta-1 [K05858; EC 3.1.4.11]
PLCB4 (105553023): 1-phosphatidylinositol 4,5-bisphosphate phosphodiesterase beta-4 [K05858; EC 3.1.4.11]
SLC2A2 (105552594): solute carrier family 2, facilitated glucose transporter member 2 [K07593]
SLC2A5 (105549595): MFS transporter, SP family, solute carrier family 2 (facilitated glucose/fructose transporter), member 5 [K08143]
SLC37A4 (105528237): MFS transporter, OPA family, solute carrier family 37 (glycerol-6-phosphate transporter), member 4 [K08171]
105533558: maltase-glucoamylase [K12047; EC 3.2.1.20, 3.2.1.3]
MGAM2 (105533559): maltase-glucoamylase [K12047; EC 3.2.1.20, 3.2.1.3]
MGAM (105550543): maltase-glucoamylase [K12047; EC 3.2.1.20, 3.2.1.3]
SLC5A1 (105538950): sodium/glucose cotransporter 1 isoform X1 [K14158]
PRKCB (105545146): protein kinase C beta type [K19662; EC 2.7.11.13]
GNAT3 (105543913): guanine nucleotide-binding protein G(t) subunit alpha 3 [K19729]
